Organism: Marinobacterium aestuarii. Proteins placed by automatic annotation (unreviewed entries).

Member: UDP-glucose 4-epimerase (EC 5.1.3.2). Genes: A8C75_01005 (A0A1A9EUF6), A8C75_08460 (A0A1A9EXD4)
  UDP-alpha-D-glucose = UDP-alpha-D-galactose [RHEA:22168]

Pathway: galactose metabolism (carbohydrate metabolism) in Marinobacterium aestuarii.
